TRNA-queuosine biosynthesis in Cribrihabitans marinus

Class: tRNA modification. Proteins placed by automatic annotation (unreviewed entries).

Member: tRNA-guanosine(34) preQ1 transglycosylase (EC 2.4.2.29). Genes: tgt (SAMN05444007_101350, A0A1H6R317)
  7-aminomethyl-7-carbaguanine + guanosine(34) in tRNA = 7-aminomethyl-7-carbaguanosine(34) in tRNA + guanine [RHEA:24104]
Member: S-adenosylmethionine:tRNA ribosyltransferase-isomerase (EC 2.4.99.17). Genes: queA (SAMN05444007_103168, A0A1H6VEK3)
  7-aminomethyl-7-carbaguanosine(34) in tRNA + S-adenosyl-L-methionine = epoxyqueuosine(34) in tRNA + adenine + L-methionine + 2 H(+) [RHEA:32155]
Member: epoxyqueuosine reductase (EC 1.17.99.6). Genes: queG (SAMN05444007_111131, A0A1H7DIA6)
  epoxyqueuosine(34) in tRNA + AH2 = queuosine(34) in tRNA + A + H2O [RHEA:32159]
